Organism: Kosakonia arachidis. Proteins placed by automatic annotation (unreviewed entries).

Sub-pathway: GDP-alpha-D-mannose from alpha-D-mannose 1-phosphate (GTP route)
Step 1 of 1: mannose-1-phosphate guanylyltransferase (EC 2.7.7.13). Genes: SAMN05192562_104253 (A0A1I7D0L0), SAMN05192562_104275 (A0A1I7D1B7)
  alpha-D-mannose 1-phosphate + GTP + H(+) = GDP-alpha-D-mannose + diphosphate [RHEA:15229]

Pathway: GDP-alpha-D-mannose biosynthesis (nucleotide-sugar biosynthesis) in Kosakonia arachidis.
